epoxysqualene biosynthesis

Organism: Musa balbisiana
Source: MbalbisianaCyc enzyme list, placed on PMN pathways by enzyme name (computationally predicted pathway/genome database)

Reaction steps:
1. 2 (2E,6E)-farnesyl diphosphate + NAD(P)H + H+ <=> squalene + 2 diphosphate + NAD(P)+ (EC 2.5.1.21; RXN-13162)
   enzyme: squalene synthase, encoded by ITC1587_BCHR4_G10170
2. squalene + dioxygen + a reduced [NADPH-hemoprotein reductase] => (3S)-2,3-epoxy-2,3-dihydrosqualene + H2O + an oxidized [NADPH-hemoprotein reductase] (EC 1.14.14.17; SQUALENE-MONOOXYGENASE-RXN)
   enzyme: squalene,NADPH:oxygen oxidoreductase (2,3-epoxidizing), encoded by ITC1587_BCHR3_G07822, ITC1587_BCHR8_G21881, ITC1587_BCHR8_G21882, ITC1587_BCHR1_G02581

Genes (5): ITC1587_BCHR4_G10170, ITC1587_BCHR3_G07822, ITC1587_BCHR8_G21881, ITC1587_BCHR8_G21882, ITC1587_BCHR1_G02581

Identifier: PWY-5670
Pathway class: Fatty Acid and Lipid Biosynthesis; Triterpenoid Biosynthesis
Part of: plant sterol biosynthesis II; phytosterol biosynthesis (plants)
Linked pathways: (2E,6E)-farnesyl diphosphate -> trans, trans-farnesyl diphosphate biosynthesis
Evidence in the reference record: computational

Summary (from the reference record of this pathway):
squalene is a naturally occurring polyprenyl compound primarily known for its key role as an intermediate in sterol biosynthesis. The name originates from the scientific name for the shark (Squalus spp.), since shark liver oil is considered the richest source of squalene. However, squalene is abundant in many plant oils, including olive oil, palm oil, wheat-germ oil, amaranth oil, and rice bran oil. Squalene is structurally similar to β-carotene, and is produced in two steps from two molecules of (2E,6E)-farnesyl diphosphate which are joined and reduced by the enzyme squalene synthase. After its biosynthesis, squalene can be transported to other areas of the body for incorporation into tissues (in humans, about 60 percent of dietary squalene is absorbed and transported in serum to be distributed ubiquitously in different tissues, with the greatest concentration in the skin [PMID 9988781]) or it can be further metabolized by the enzyme squalene monooxygenase, generating (3S)-2,3-epoxy-2,3-dihydrosqualene. The fate of (3S)-2,3-epoxy-2,3-dihydrosqualene is different in different organisms. In animals and fungi it is substrate for lanosterol synthase, an enzyme that generates lanosterol, a main gateway for the synthesis of all other sterols in these organisms, including cholesterol (see cholesterol biosynthesis I). In plants (3S)-2,3-epoxy-2,3-dihydrosqualene is processed by cycloartenol synthase, which generates cycloartenol. This compound is then converted to many different sterol compounds (see phytosterol biosynthesis (plants)). Sterol biosynthesis by prokaryotic organisms is very rare. However, steroid precursors including lanosterol and cycloartenol were isolated from several prokaryotes, including Stigmatella aurantiaca [PMID 12519197], Nannocystis exedens, Gemmata obscuriglobus [PMID 14660793] and Methylosphaera hansonii [PMID 10802170]. In addtions, genes encoding the enzymes sqalene epoxidase and lanosterol synthase have been cloned from Methylococcus capsulatus [PMID 17928701].
